# Protein biosynthesis > translation initiation > Pre-Initiation Complex (PIC) module > eIF3 mRNA-to-PIC binding complex > component eIF3e

Organism: Quercus lobata
Source: MapMan bin assignment (PLAZA 5.0)

Genes assigned to this bin (1):
- EIF3E (eukaryotic translation initiation factor 3E)

Identifier: 17.4.1.3.5
Parent bin: Protein biosynthesis > translation initiation > Pre-Initiation Complex (PIC) module > eIF3 mRNA-to-PIC binding complex
